C5-Branched dibasic acid metabolism - Brettanomyces bruxellensis
KEGG pathway bbrx00660
Organism: Brettanomyces bruxellensis (Eukaryotes > Fungi > Ascomycetes > Pichiomycetes)
Projected from a reference pathway through KEGG orthologs, so not all of it need apply to this organism.
Class: Metabolism > Carbohydrate metabolism

[Reactions]
- D-erythro-3-Methylmalate <=> 2-Oxobutanoate. 2-Oxobutanoate + CO2 + NADH + H+ <=> D-erythro-3-Methylmalate + NAD+ (R00994, EC 1.1.1.85). Catalysed by 3-isopropylmalate dehydrogenase: LEU2 (BRETT_003340).
- Pyruvate => (S)-2-Acetolactate. (S)-2-Acetolactate + CO2 <=> 2 Pyruvate (R00226, EC 2.2.1.6). Catalysed by acetolactate synthase I/II/III large subunit: ILV2 (BRETT_001119); acetolactate synthase I/III small subunit: ILV6 (BRETT_001948).
